Organism: Halobacillus faecis. Proteins placed by automatic annotation (unreviewed entries).

Sub-pathway: UMP from uracil
Step 1 of 1: uracil phosphoribosyltransferase (EC 2.4.2.9). Genes: upp (HFA01_30260, A0A511WUC3)
  UMP + diphosphate = 5-phospho-alpha-D-ribose 1-diphosphate + uracil [RHEA:13017]

Sub-pathway: UMP from uridine
Step 1 of 1: uridine/cytidine kinase (EC 2.7.1.48). Genes: udk (HFA01_02440, A0A511WRW3)
  uridine + ATP = UMP + ADP + H(+) [RHEA:16825]
  cytidine + ATP = CMP + ADP + H(+) [RHEA:24674]

Pathway: UMP biosynthesis via salvage pathway (pyrimidine metabolism) in Halobacillus faecis.
